Organism: Microbulbifer aggregans. Proteins placed by automatic annotation (unreviewed entries).

Member: apolipoprotein N-acyltransferase (EC 2.3.1.269). Genes: lnt (AUP74_00076, A0A1C9W325)
  N-terminal S-1,2-diacyl-sn-glyceryl-L-cysteinyl-[lipoprotein] + a glycerophospholipid = N-acyl-S-1,2-diacyl-sn-glyceryl-L-cysteinyl-[lipoprotein] + a 2-acyl-sn-glycero-3-phospholipid + H(+) [RHEA:48228]

Pathway: lipoprotein biosynthesis (N-acyl transfer) (protein modification) in Microbulbifer aggregans.
